# Vesicle trafficking > Golgi-ER retrograde trafficking

Organism: Medicago truncatula
Source: MapMan bin assignment (PLAZA 5.0)

Vesicle trafficking > Golgi-ER retrograde trafficking > Coat protein I (COPI) coatomer machinery (16):
- Medtr2g032130
- Medtr3g116480
- Medtr1g111900
- Medtr4g071130
- Medtr8g018030
- Medtr1g111910
- Medtr8g017630
- Medtr0350s0010
- Medtr1g090827
- Medtr4g069920
- Medtr4g008250
- Medtr4g011950
- Medtr2g028750
- Medtr2g102277
- Medtr7g009640
- Medtr2g101180

Vesicle trafficking > Golgi-ER retrograde trafficking > protein cargo receptor activities (10):
Medtr2g083260 Medtr3g081480 Medtr4g070400 Medtr4g080800 Medtr4g094255 Medtr4g094930 Medtr5g016560 Medtr5g062720 Medtr7g056337 Medtr8g087430

Vesicle trafficking > Golgi-ER retrograde trafficking > vesicle tethering (16):
- Medtr0004s0490
- Medtr1g492710
- Medtr3g040540
- Medtr3g091940
- Medtr3g105000
- Medtr4g080110
- Medtr4g103610
- Medtr4g124570
- Medtr5g025410
- Medtr5g084830
- Medtr5g091250
- Medtr6g005610
- Medtr6g005670
- Medtr7g059230
- Medtr7g118220
- Medtr8g074590

Identifier: 22.2
Parent bin: Vesicle trafficking
Child terms with annotated genes: Vesicle trafficking > Golgi-ER retrograde trafficking > Coat protein I (COPI) coatomer machinery (16); Vesicle trafficking > Golgi-ER retrograde trafficking > protein cargo receptor activities (10); Vesicle trafficking > Golgi-ER retrograde trafficking > vesicle tethering (16)
